D-alanine biosynthesis in Frigoriflavimonas asaccharolytica

Class: Amino-acid biosynthesis. Proteins placed by automatic annotation (unreviewed entries).

Sub-pathway: D-alanine from L-alanine
Step 1 of 1: alanine racemase (EC 5.1.1.1). Genes: HNQ03_000617 (A0A8J8G6D7), HNQ03_000237 (A0A8J8K7P6)
  L-alanine = D-alanine [RHEA:20249]
